Caprolactam degradation - Pollutimonas sp. M17
KEGG pathway poll00930
Organism: Pollutimonas sp. M17 (Prokaryotes > Bacteria > Betaproteobacteria > Pollutimonas)
Projected from a reference pathway through KEGG orthologs, so not all of it need apply to this organism.
Class: Metabolism > Xenobiotics biodegradation and metabolism

## Reactions
- epsilon-Caprolactone => 6-Hydroxyhexanoic acid. epsilon-Caprolactone + H2O <=> 6-Hydroxyhexanoic acid (R03751, EC 3.1.1.17). Catalysed by gluconolactonase: OEG81_01990, OEG81_06055, OEG81_14925.
- Adipyl-CoA => 5-Carboxy-2-pentenoyl-CoA. Adipyl-CoA + FAD <=> 5-Carboxy-2-pentenoyl-CoA + FADH2 (R06943, EC 1.3.99.-). Catalysed by acyl-CoA dehydrogenase: OEG81_01930, OEG81_12305.
- 5-Carboxy-2-pentenoyl-CoA => (3S)-3-Hydroxyadipyl-CoA. 5-Carboxy-2-pentenoyl-CoA + H2O <=> (3S)-3-Hydroxyadipyl-CoA (R06942, EC 4.2.1.17). Catalysed by enoyl-CoA hydratase: OEG81_02280.
